Molybdopterin biosynthesis in Ureibacillus thermophilus

Class: Cofactor biosynthesis. Proteins placed by automatic annotation (unreviewed entries).

Member: molybdopterin molybdotransferase (EC 2.10.1.1). Genes: DKZ56_14060 (A0A4P6UU38)
  adenylyl-molybdopterin + molybdate = Mo-molybdopterin + AMP + H(+) [RHEA:35047]
Member: GTP 3',8-cyclase (EC 4.1.99.22). Genes: moaA (DKZ56_09375, A0A4P6UTI5), moaA (DKZ56_14085, A0A4P6UUE8)
  GTP + AH2 + S-adenosyl-L-methionine = (8S)-3',8-cyclo-7,8-dihydroguanosine 5'-triphosphate + 5'-deoxyadenosine + L-methionine + A + H(+) [RHEA:49576]
Member: cyclic pyranopterin monophosphate synthase (EC 4.6.1.17). Genes: moaC (DKZ56_14080, A0A4P6UYA9)
  (8S)-3',8-cyclo-7,8-dihydroguanosine 5'-triphosphate = cyclic pyranopterin phosphate + diphosphate [RHEA:49580]
Other members. Genes: moaD (DKZ56_14045, A0A4P6UX46), DKZ56_14070 (A0A4V1A3D5)
